Organism: Mycobacterium tuberculosis H37Rv, genome GCF_000195955.2 (Actinomycetota); 6 of 7 orthologous groups of one pathway present.

- SsuD, Pyrimidine monooxygenase RutA (COG2141; EC 1.14.99.46): Rv0044c (NP_214558.1, 264 aa), Rv0132c (NP_214646.1, 360 aa), Rv0407 (NP_214921.1, 336 aa), Rv0791c (NP_215306.1, 347 aa), Rv0940c (NP_215455.1, 288 aa), Rv0953c (NP_215468.1, 282 aa), Rv1360 (NP_215876.1, 340 aa), Rv1855c (NP_216371.1, 307 aa), Rv1936 (NP_216452.1, 369 aa), Rv2161c (NP_216677.1, 288 aa), Rv2893 (NP_217409.1, 325 aa), Rv2951c (NP_217467.1, 381 aa), Rv3072c (NP_217588.1, 174 aa), Rv3079c (NP_217595.1, 275 aa), Rv3093c (NP_217609.1, 334 aa), Rv3192 (NP_217708.1, 153 aa), Rv3463 (NP_217980.1, 285 aa), Rv3520c (NP_218037.1, 347 aa), Rv3618 (NP_218135.1, 395 aa)
- PncA, Ureidoacrylate amidohydrolase (COG1335; EC 3.5.1.110): Rv2043c (NP_216559.1, 186 aa)
- RidA, Enamine deaminase RidA (COG0251; EC 3.5.99.10): Rv2704 (NP_217220.1, 142 aa), Rv3678c (NP_218195.1, 151 aa)
- NfnB, Malonic semialdehyde reductase (COG0778; EC 1.1.1.298): Rv0306 (NP_214820.1, 223 aa), Rv3131 (NP_217647.3, 332 aa), Rv3262 (NP_217779.1, 448 aa), Rv3368c (NP_217885.1, 214 aa)
- YdfG, 3-hydroxy acid dehydrogenase (COG4221; 1.1.1.298;EC 1.1.1.381): Rv0484c (NP_214998.1, 251 aa), Rv0765c (NP_215279.1, 275 aa), Rv0851c (NP_215366.1, 275 aa), Rv1050 (NP_215566.1, 301 aa), Rv1245c (NP_215761.1, 276 aa), Rv1882c (NP_216398.1, 277 aa), Rv2129c (NP_216645.1, 293 aa)
- RutF, NADH-flavin reductase (COG1853; EC 1.5.1.42): Rv0245 (NP_214759.1, 162 aa), Rv1939 (NP_216455.1, 171 aa), Rv3007c (NP_217523.1, 204 aa), Rv3567c (NP_218084.1, 187 aa)
Not found in this genome: UraA (COG2233)

Pathway or system: Pyrimidine degradation.
